Clusters of the STRING functional association network
Organism: Corchorus olitorius

Mostly uncharacterized, incl. Terpene synthase family, metal binding domain, and Polyketide cyclase / dehydrase and lipid transport: COLO4_38592, COLO4_37336, COLO4_34969, COLO4_34505, COLO4_34277, COLO4_33896, COLO4_33015, COLO4_32999, COLO4_32555, COLO4_31811, COLO4_31796, COLO4_30490, COLO4_30405, COLO4_30152, COLO4_29077, COLO4_29100, COLO4_29072, COLO4_28876, COLO4_26340, COLO4_25570, COLO4_24815, COLO4_23770, COLO4_23769, COLO4_23744, COLO4_23737, COLO4_22402, COLO4_20985, COLO4_20416, COLO4_19187, COLO4_19144, COLO4_18798, COLO4_17459, COLO4_15716, COLO4_14693, COLO4_14578, COLO4_13148, COLO4_13144, COLO4_13147, COLO4_13136, COLO4_13135, COLO4_12453, COLO4_11924, COLO4_11698, COLO4_11072, COLO4_09862, COLO4_09542, COLO4_09545, COLO4_09401, COLO4_09388, COLO4_07836, COLO4_03599, COLO4_03624
Mixed, incl. Terpene synthase family, metal binding domain, and Polyketide cyclase / dehydrase and lipid transport: COLO4_38592, COLO4_37336, COLO4_34505, COLO4_34277, COLO4_33015, COLO4_32999, COLO4_32555, COLO4_31811, COLO4_30490, COLO4_30152, COLO4_29072, COLO4_28876, COLO4_26340, COLO4_25570, COLO4_24815, COLO4_23770, COLO4_23769, COLO4_22402, COLO4_20985, COLO4_20416, COLO4_19144, COLO4_18798, COLO4_17459, COLO4_14693, COLO4_14578, COLO4_13148, COLO4_13144, COLO4_13147, COLO4_13136, COLO4_13135, COLO4_12453, COLO4_11924, COLO4_11698, COLO4_11072, COLO4_09862, COLO4_09542, COLO4_09545, COLO4_09401, COLO4_09388, COLO4_07836, COLO4_03599, COLO4_03624
Mixed, incl. Terpene synthase family, metal binding domain, and Polyketide cyclase / dehydrase and lipid transport: COLO4_38592, COLO4_37336, COLO4_34505, COLO4_33015, COLO4_32999, COLO4_32555, COLO4_31811, COLO4_30152, COLO4_28876, COLO4_26340, COLO4_25570, COLO4_24815, COLO4_22402, COLO4_20985, COLO4_20416, COLO4_19144, COLO4_18798, COLO4_17459, COLO4_14693, COLO4_14578, COLO4_13148, COLO4_13144, COLO4_13147, COLO4_13136, COLO4_13135, COLO4_12453, COLO4_11924, COLO4_11072, COLO4_09542, COLO4_09545, COLO4_09401, COLO4_07836, COLO4_03599, COLO4_03624
Mixed, incl. Terpene synthase family, metal binding domain, and Polyketide cyclase / dehydrase and lipid transport: COLO4_38592, COLO4_37336, COLO4_34505, COLO4_33015, COLO4_32555, COLO4_31811, COLO4_30152, COLO4_28876, COLO4_26340, COLO4_25570, COLO4_24815, COLO4_22402, COLO4_20985, COLO4_20416, COLO4_18798, COLO4_17459, COLO4_14693, COLO4_14578, COLO4_13144, COLO4_13147, COLO4_13136, COLO4_13135, COLO4_11924, COLO4_11072, COLO4_09542, COLO4_09401, COLO4_07836, COLO4_03624
Mixed, incl. Oleosin, and Putative lipid-transfer protein DIR1-like: COLO4_37336, COLO4_34505, COLO4_33015, COLO4_32555, COLO4_30152, COLO4_25570, COLO4_24815, COLO4_22402, COLO4_20985, COLO4_20416, COLO4_18798, COLO4_17459, COLO4_14693, COLO4_14578, COLO4_13144, COLO4_13136, COLO4_13135, COLO4_11924, COLO4_11072, COLO4_07836
Mixed, incl. Polyketide cyclase / dehydrase and lipid transport, and Lipid droplet: COLO4_37336, COLO4_34505, COLO4_33015, COLO4_18798, COLO4_17459, COLO4_14578, COLO4_13144, COLO4_13136, COLO4_11924, COLO4_11072, COLO4_07836
Mixed, incl. Protein of unknown function DUF868, plant, and Polyketide cyclase / dehydrase and lipid transport: COLO4_33015, COLO4_17459, COLO4_13144, COLO4_11924, COLO4_11072, COLO4_07836
Mixed, incl. Protein of unknown function DUF2921, and Putative lipid-transfer protein DIR1-like: COLO4_32555, COLO4_24815, COLO4_20416, COLO4_14693, COLO4_13135
Mixed, incl. Polyketide cyclase / dehydrase and lipid transport, and Bet v I type allergen: COLO4_32999, COLO4_19144, COLO4_13148, COLO4_12453, COLO4_09545, COLO4_03599
Mixed, incl. Protein of unknown function DUF1635, and Protein of unknown function (DUF1677): COLO4_34277, COLO4_30490, COLO4_29072, COLO4_23770, COLO4_23769, COLO4_11698, COLO4_09862, COLO4_09388
Mixed, incl. Lipid droplet, and C-20 gibberellin 2-beta-dioxygenase activity: COLO4_34969, COLO4_33896, COLO4_31796, COLO4_30405, COLO4_29100, COLO4_23737, COLO4_19187, COLO4_15716
Mixed, incl. Rhamnogalacturonan endolyase activity, and Ferritin-like domain: COLO4_38137, COLO4_35455, COLO4_35295, COLO4_35288, COLO4_35294, COLO4_35293, COLO4_35289, COLO4_35291, COLO4_35292, COLO4_34650, COLO4_33821, COLO4_33136, COLO4_32921, COLO4_31564, COLO4_29842, COLO4_28532, COLO4_26448, COLO4_26449, COLO4_25252, COLO4_23385, COLO4_23379, COLO4_23381, COLO4_23382, COLO4_22722, COLO4_22327, COLO4_21372, COLO4_20518, COLO4_13153, COLO4_11706, COLO4_11703, COLO4_10711, COLO4_08896, COLO4_03482, COLO4_02859
Mixed, incl. Ferritin-like domain, and Rhamnogalacturonate lyase: COLO4_35455, COLO4_35295, COLO4_35288, COLO4_35294, COLO4_35293, COLO4_35289, COLO4_35291, COLO4_35292, COLO4_34650, COLO4_33821, COLO4_33136, COLO4_32921, COLO4_31564, COLO4_29842, COLO4_28532, COLO4_26448, COLO4_26449, COLO4_25252, COLO4_23379, COLO4_23381, COLO4_23382, COLO4_22327, COLO4_21372, COLO4_13153, COLO4_10711, COLO4_08896, COLO4_03482, COLO4_02859
Mixed, incl. Rhamnogalacturonate lyase, and Ferritin-like domain: COLO4_35455, COLO4_35288, COLO4_35294, COLO4_35293, COLO4_35289, COLO4_35291, COLO4_35292, COLO4_34650, COLO4_33821, COLO4_33136, COLO4_32921, COLO4_31564, COLO4_29842, COLO4_28532, COLO4_26448, COLO4_26449, COLO4_25252, COLO4_23381, COLO4_23382, COLO4_22327, COLO4_21372, COLO4_08896, COLO4_03482
Mixed, incl. Rhamnogalacturonate lyase, and BRO1 domain-containing protein BROX: COLO4_35455, COLO4_35288, COLO4_35293, COLO4_35289, COLO4_35291, COLO4_35292, COLO4_34650, COLO4_33821, COLO4_33136, COLO4_32921, COLO4_29842, COLO4_26448, COLO4_26449, COLO4_25252, COLO4_22327, COLO4_21372, COLO4_08896, COLO4_03482
Mixed, incl. Rhamnogalacturonate lyase, and Rhamnogalacturonan lyase, domain III: COLO4_35455, COLO4_35288, COLO4_35293, COLO4_35289, COLO4_35291, COLO4_35292, COLO4_32921, COLO4_29842, COLO4_25252, COLO4_21372, COLO4_03482
Mixed, incl. Maltose metabolic process, and Calcium ion import: COLO4_35455, COLO4_35293, COLO4_32921, COLO4_29842, COLO4_21372
Mixed, incl. BRO1 domain-containing protein BROX, and Tim23-like: COLO4_34650, COLO4_33821, COLO4_33136, COLO4_26448, COLO4_26449, COLO4_22327, COLO4_08896
Mixed, incl. DNL zinc finger, and Protein SENSITIVE TO PROTON RHIZOTOXICITY 1/2: COLO4_38473, COLO4_32424, COLO4_27258, COLO4_23164, COLO4_19737, COLO4_17966
Ferritin-like domain, and Rhamnogalacturonan lyase, domain II: COLO4_35295, COLO4_23379, COLO4_13153, COLO4_10711, COLO4_02859
Mixed, incl. Pathogenesis-related protein Bet v I family, and Response to oomycetes: COLO4_38065, COLO4_37584, COLO4_37541, COLO4_37071, COLO4_36502, COLO4_35420, COLO4_35331, COLO4_35199, COLO4_33989, COLO4_33684, COLO4_33693, COLO4_32998, COLO4_32695, COLO4_32693, COLO4_32694, COLO4_32692, COLO4_31456, COLO4_30775, COLO4_27753, COLO4_25890, COLO4_22458, COLO4_22115, COLO4_21637, COLO4_21140, COLO4_19953, COLO4_17062, COLO4_16755, COLO4_15850, COLO4_15709, COLO4_14886, COLO4_14831, COLO4_13858, COLO4_13813, COLO4_13142, COLO4_13140, COLO4_13137, COLO4_13145, COLO4_13141, COLO4_13138, COLO4_08318, COLO4_07589, COLO4_07588, COLO4_07016, COLO4_04543, COLO4_04539, COLO4_04540, COLO4_04118, COLO4_03379
Mixed, incl. Pathogenesis-related protein Bet v I family, and Response to oomycetes: COLO4_38065, COLO4_37584, COLO4_37541, COLO4_37071, COLO4_33989, COLO4_33684, COLO4_32998, COLO4_32695, COLO4_32693, COLO4_32694, COLO4_32692, COLO4_31456, COLO4_30775, COLO4_27753, COLO4_25890, COLO4_22115, COLO4_21140, COLO4_19953, COLO4_17062, COLO4_16755, COLO4_15850, COLO4_15709, COLO4_13813, COLO4_13142, COLO4_13140, COLO4_13137, COLO4_13145, COLO4_13141, COLO4_13138, COLO4_07588, COLO4_07016, COLO4_04543, COLO4_04539, COLO4_04540, COLO4_03379
Mixed, incl. Pathogenesis-related protein Bet v I family, and Late embryogenesis abundant (LEA) group 1: COLO4_38065, COLO4_37584, COLO4_37541, COLO4_37071, COLO4_33989, COLO4_33684, COLO4_32998, COLO4_32695, COLO4_32693, COLO4_32692, COLO4_30775, COLO4_27753, COLO4_25890, COLO4_21140, COLO4_19953, COLO4_17062, COLO4_16755, COLO4_15850, COLO4_15709, COLO4_13813, COLO4_13142, COLO4_13140, COLO4_13137, COLO4_13145, COLO4_13141, COLO4_13138, COLO4_04543, COLO4_04539, COLO4_04540, COLO4_03379
Mixed, incl. Pathogenesis-related protein Bet v I family, and Terpene synthase, metal-binding domain: COLO4_38065, COLO4_37584, COLO4_37541, COLO4_37071, COLO4_33684, COLO4_32998, COLO4_32693, COLO4_32692, COLO4_30775, COLO4_27753, COLO4_25890, COLO4_21140, COLO4_19953, COLO4_16755, COLO4_15850, COLO4_15709, COLO4_13813, COLO4_13142, COLO4_13140, COLO4_13137, COLO4_13145, COLO4_13138, COLO4_04543, COLO4_04540, COLO4_03379
Mixed, incl. Pathogenesis-related protein Bet v I family, and Protein EMSY-LIKE, plant: COLO4_38065, COLO4_37584, COLO4_37541, COLO4_37071, COLO4_33684, COLO4_32998, COLO4_32692, COLO4_30775, COLO4_25890, COLO4_21140, COLO4_19953, COLO4_15850, COLO4_13813, COLO4_13142, COLO4_13140, COLO4_13138, COLO4_04543, COLO4_03379
Mixed, incl. Protein EMSY-LIKE, plant, and Pathogenesis-related protein Bet v I family: COLO4_38065, COLO4_37541, COLO4_33684, COLO4_32692, COLO4_30775, COLO4_21140, COLO4_19953, COLO4_15850, COLO4_13138, COLO4_04543, COLO4_03379
Mixed, incl. Protein EMSY-LIKE, plant, and CAP superfamily: COLO4_37541, COLO4_33684, COLO4_30775, COLO4_21140, COLO4_15850, COLO4_03379
Mixed, incl. Non-specific lipid-transfer protein-like, and Domain of unknown function DUF630: COLO4_36502, COLO4_35199, COLO4_33693, COLO4_22458, COLO4_21637, COLO4_14886, COLO4_14831, COLO4_13858, COLO4_08318, COLO4_07589
Mixed, incl. Non-specific lipid-transfer protein-like, and Domain of unknown function DUF630: COLO4_36502, COLO4_33693, COLO4_22458, COLO4_14831, COLO4_07589
Mixed, incl. Terpene synthase, N-terminal domain superfamily, and Kiwellin-like: COLO4_37586, COLO4_36963, COLO4_35709, COLO4_31563, COLO4_30844, COLO4_29374, COLO4_23097, COLO4_21652, COLO4_17886, COLO4_17289, COLO4_17290, COLO4_13011, COLO4_12692, COLO4_12691, COLO4_12486, COLO4_10458, COLO4_10414, COLO4_07128, COLO4_06896, COLO4_06154, COLO4_03886, COLO4_03709, COLO4_00117, COLO4_00044
Mostly uncharacterized, incl. Cupin, and Transcription factor FAMA/SPEECHLESS/MUTE: COLO4_37586, COLO4_31563, COLO4_29374, COLO4_23097, COLO4_21652, COLO4_17886, COLO4_17290, COLO4_10458, COLO4_07128, COLO4_06154, COLO4_03886, COLO4_00044
Mixed, incl. Cupin, and Transcription factor FAMA/SPEECHLESS/MUTE: COLO4_29374, COLO4_23097, COLO4_21652, COLO4_17886, COLO4_10458, COLO4_06154, COLO4_03886
Mixed, incl. Terpene synthase, N-terminal domain superfamily, and Kiwellin-like: COLO4_36963, COLO4_35709, COLO4_30844, COLO4_17289, COLO4_13011, COLO4_12692, COLO4_12691, COLO4_12486, COLO4_10414, COLO4_03709, COLO4_00117
Mixed, incl. Kiwellin-like, and Chitinase-like: COLO4_35709, COLO4_17289, COLO4_12692, COLO4_12691, COLO4_10414, COLO4_03709
Terpene synthase, N-terminal domain, and Terpene synthase, metal-binding domain: COLO4_36963, COLO4_30844, COLO4_13011, COLO4_12486, COLO4_00117
Mixed, incl. F-box associated, and Negative regulation of protein catabolic process: COLO4_37124, COLO4_34989, COLO4_31760, COLO4_29208, COLO4_28800, COLO4_28181, COLO4_27962, COLO4_26338, COLO4_25412, COLO4_25308, COLO4_24217, COLO4_23194, COLO4_23193, COLO4_22726, COLO4_22733, COLO4_22201, COLO4_22197, COLO4_21873, COLO4_20966, COLO4_20655, COLO4_20224, COLO4_19182, COLO4_18167, COLO4_17794, COLO4_17128, COLO4_16364, COLO4_15938, COLO4_14558, COLO4_14568, COLO4_14215, COLO4_13966, COLO4_13121, COLO4_12870, COLO4_12869, COLO4_12733, COLO4_11925, COLO4_11358, COLO4_11135, COLO4_10813, COLO4_09165, COLO4_08936, COLO4_06128, COLO4_05586, COLO4_04142, COLO4_04124
Mixed, incl. F-box associated, and Negative regulation of protein catabolic process: COLO4_37124, COLO4_34989, COLO4_31760, COLO4_29208, COLO4_28800, COLO4_28181, COLO4_27962, COLO4_26338, COLO4_25412, COLO4_25308, COLO4_24217, COLO4_23194, COLO4_22726, COLO4_22733, COLO4_22201, COLO4_22197, COLO4_21873, COLO4_20655, COLO4_19182, COLO4_18167, COLO4_17794, COLO4_17128, COLO4_16364, COLO4_15938, COLO4_14558, COLO4_14215, COLO4_13966, COLO4_13121, COLO4_12870, COLO4_12869, COLO4_12733, COLO4_11925, COLO4_11358, COLO4_11135, COLO4_09165, COLO4_08936, COLO4_06128, COLO4_05586, COLO4_04142, COLO4_04124
Mixed, incl. B3 DNA binding domain, and Positive regulation of dephosphorylation: COLO4_37124, COLO4_34989, COLO4_31760, COLO4_28181, COLO4_27962, COLO4_26338, COLO4_25412, COLO4_25308, COLO4_23194, COLO4_22726, COLO4_22733, COLO4_22201, COLO4_22197, COLO4_17794, COLO4_14558, COLO4_14215, COLO4_11925, COLO4_11358, COLO4_06128, COLO4_05586, COLO4_04124
Mostly uncharacterized, incl. Positive regulation of dephosphorylation, and Transcription factor AIB/MYC-like: COLO4_34989, COLO4_27962, COLO4_26338, COLO4_25412, COLO4_25308, COLO4_23194, COLO4_22726, COLO4_22201, COLO4_11358, COLO4_06128, COLO4_05586
Mixed, incl. Positive regulation of dephosphorylation, and Transcription factor AIB/MYC-like: COLO4_26338, COLO4_25412, COLO4_22726, COLO4_11358, COLO4_05586
